MapMan bin: Protein biosynthesis > ribosome biogenesis > rRNA biosynthesis > post-transcriptional rRNA modification > methylation > C/D small nucleolar ribonucleoprotein (snoRNP) rRNA methylation complex > auxiliary assembly component NUFIP
Species: Quercus lobata
Database: MapMan bin assignment (PLAZA 5.0)
Identifier: 17.1.1.2.1.5.5
Parent bin: Protein biosynthesis > ribosome biogenesis > rRNA biosynthesis > post-transcriptional rRNA modification > methylation > C/D small nucleolar ribonucleoprotein (snoRNP) rRNA methylation complex

Genes assigned to this bin (1):
- NUFIP (GATA zinc finger protein)
